A KEGG organism pathway
Organism: Mirounga leonina (Southern elephant seal) (Eukaryotes > Animals > Mammals > Carnivora)
Derived from the reference map by orthology, which does not show that the pathway is active here.

[Interactions and regulation (reference wiring, genes placed by orthology)]
  Key: -> activation, -| inhibition, => induced expression, =| repressed expression, --- binding, -+- dissociation, ..> indirect effect, -/- lost interaction, ... state change.
  APOC2 -> LPL
  ABCA1 --- APOA1
  APOA1 -> LCAT
  APOC1 -> LCAT
  APOH -> LPL
  ANGPTL8 -> ANGPTL3/ANGPTL4
  ANGPTL3/ANGPTL4 -| LPL
  APOA1 --- ABCA1
  APOB --- SORT1; LDLR
  LDLRAP1 --- LDLR
  APOE --- LRP1/LRP2
  LRPAP1 -| LRP1/LRP2
  MYLIP ubiquitinates LDLR
  NPC1 --- OSBPL5
  VDAC1 group (VDAC1, VDAC2, VDAC3, 118004524 [VDAC1], 118012526 [VDAC3]) --- TSPO/TSPO2
  TSPO/TSPO2 --- VDAC1 group
  VDAC1 group --- STAR
  SORT1 --- APOB

[Genes]
  118012034: cholestanetriol 26-monooxygenase [K00488; EC 1.14.15.15]
  118014846: cholesterol 7alpha-monooxygenase [K00489; EC 1.14.14.23]
  SOAT2 (118008807): sterol O-acyltransferase [K00637; EC 2.3.1.26]
  SOAT1 (118014416): sterol O-acyltransferase [K00637; EC 2.3.1.26]
  LCAT (118023650): lecithin-cholesterol acyltransferase [K00650; EC 2.3.1.43]
  LIPA (118012956): lysosomal acid lipase/cholesteryl ester hydrolase isoform X1 [K01052; EC 3.1.1.13]
  LPL (118022060): lipoprotein lipase [K01059; EC 3.1.1.34]
  APOE (117998118): apolipoprotein E [K04524]
  LRP1 (118008682): prolow-density lipoprotein receptor-related protein 1 isoform X1 [K04550]
  ABCA1 (118017859): phospholipid-transporting ATPase ABCA1 isoform X1 [K05641]
  ABCG5 (118007575): LOW QUALITY PROTEIN: ATP-binding cassette sub-family G member 5 [K05683]
  ABCG8 (118007574): LOW QUALITY PROTEIN: ATP-binding cassette sub-family G member 8 [K05684]
  TSPO (117998593): translocator protein [K05770]
  TSPO2 (118000758): translocator protein 2 isoform X1 [K05770]
  118004524: voltage-dependent anion channel protein 1 [K05862]
  VDAC1 (118016634): voltage-dependent anion-selective channel protein 1 [K05862]
  VAPA (118016439): vesicle-associated membrane protein-associated protein A isoform X1 [K06096]
  LRP2 (118012686): low-density lipoprotein receptor-related protein 2 [K06233]
  CD36 (118020682): platelet glycoprotein 4 [K06259]
  APOA1 (118013264): apolipoprotein A-I [K08757]
  APOA2 (118013639): apolipoprotein A-II isoform X1 [K08758]
  APOC3 (118013069): apolipoprotein C-III [K08759]
  APOA4 (118013068): apolipoprotein A-IV [K08760]
  PLTP (118011545): phospholipid transfer protein isoform X1 [K08761]
  ANGPTL4 (118005830): angiopoietin-related protein 4 [K08767]
  MYLIP (117997434): E3 ubiquitin-protein ligase MYLIP isoform X1 [K10637; EC 2.3.2.27]
  VAPB (118024081): vesicle-associated membrane protein-associated protein B/C [K10707]
  NPC1 (118004529): NPC intracellular cholesterol transporter 1 [K12385]
  SORT1 (118019036): sortilin isoform X1 [K12388]
  LDLR (118005983): low-density lipoprotein receptor isoform X1 [K12473]
  LDLRAP1 (118019860): low density lipoprotein receptor adapter protein 1 isoform X1 [K12474]
  NPC2 (118002040): NPC intracellular cholesterol transporter 2 [K13443]
  SCARB1 (118018382): scavenger receptor class B member 1 isoform X1 [K13885]
  NCEH1 (118006409): neutral cholesterol ester hydrolase 1 isoform X1 [K14349; EC 3.1.1.-]
  APOB (118007500): apolipoprotein B [K14462]
  VDAC2 (118021936): voltage-dependent anion-selective channel protein 2 [K15040]
  VDAC3 (118009917): voltage-dependent anion-selective channel protein 3 isoform X1 [K15041]
  118012526: voltage-dependent anion channel protein 3 [K15041]
  STAR (118009964): steroidogenic acute regulatory protein, mitochondrial [K16931]
  APOH (118024454): beta-2-glycoprotein 1 [K17305]
  OSBPL5 (118016175): oxysterol-binding protein-related protein 5 [K20464]
  LIPC (118002945): hepatic triacylglycerol lipase [K22283; EC 3.1.1.3]
  LIPG (118004537): endothelial lipase [K22284; EC 3.1.1.3]
  APOC1 (117998119): apolipoprotein C-I [K22286]
  APOC2 (117998121): apolipoprotein C-II [K22287]
  ANGPTL3 (118019335): angiopoietin-like 3 [K22288]
  ANGPTL8 (118005713): angiopoietin-like 8 [K22289]
  LRPAP1 (118010762): alpha-2-macroglobulin receptor-associated protein [K22290]

The pathway described above: Cholesterol metabolism - Mirounga leonina (Southern elephant seal)
KEGG pathway mlx04979
Class: Organismal Systems > Digestive system
